# Phytohormone action > ethylene > perception and signal transduction

Organism: Saccharum spontaneum
Source: MapMan bin assignment (PLAZA 5.0)

Phytohormone action > ethylene > perception and signal transduction > receptor protein (ETR/ERS) (24):
Sspon.07G0012570-1P, Sspon.07G0012570-2P, Sspon.07G0012570-4D, Sspon.04G0000330-3D, Sspon.05G0014600-2B, Sspon.05G0014600-4D, Sspon.04G0000330-1A, Sspon.05G0014600-3C, Sspon.07G0012570-2B, Sspon.05G0014600-1A, Sspon.01G0026050-4D, Sspon.04G0015120-2C, Sspon.04G0015120-1P, Sspon.01G0026050-3C, Sspon.07G0012570-2T, Sspon.01G0026050-2B, Sspon.07G0012570-1T, Sspon.07G0012570-3C, Sspon.04G0000330-2C, Sspon.05G0014600-1P, Sspon.01G0026050-1A, Sspon.07G0012570-1A, Sspon.04G0015120-3D, Sspon.04G0015120-1A

Phytohormone action > ethylene > perception and signal transduction > receptor regulatory factor (RTE/RTH) (5):
- Sspon.07G0003190-3D
- Sspon.07G0003190-2B
- Sspon.03G0007810-1A
- Sspon.07G0003190-1A
- Sspon.01G0048550-1B

Phytohormone action > ethylene > perception and signal transduction > receptor regulatory factor (TRP1) (5):
Sspon.03G0028580-1T, Sspon.03G0028580-3D, Sspon.03G0028580-1B, Sspon.01G0052650-1C, Sspon.03G0028580-2C

Phytohormone action > ethylene > perception and signal transduction > signal modulator (ARGOS) (9):
- Sspon.03G0028950-1B
- Sspon.03G0028950-2C
- Sspon.05G0025590-1B
- Sspon.05G0025590-2C
- Sspon.05G0025590-3D
- Sspon.06G0024540-1B
- Sspon.06G0024540-2C
- Sspon.07G0007800-1A
- Sspon.07G0034170-2D

Phytohormone action > ethylene > perception and signal transduction > signal transducer EIN2 kinase (CTR1) (1):
Sspon.04G0011160-3C

Phytohormone action > ethylene > perception and signal transduction > signal transducer (EIN2) (9):
- Sspon.03G0024310-2B
- Sspon.01G0040050-3D
- Sspon.01G0040050-1B
- Sspon.01G0025840-2B
- Sspon.03G0024310-1A
- Sspon.01G0061080-1D
- Sspon.03G0024310-3C
- Sspon.01G0040050-2C
- Sspon.01G0025840-1A

Phytohormone action > ethylene > perception and signal transduction > EIN2-stabilizing factor (MHZ3) (2):
Sspon.08G0024090-1B Sspon.08G0024090-2D

Phytohormone action > ethylene > perception and signal transduction > signal transducer (EIN3/EIL) (21):
Sspon.01G0008670-1A, Sspon.01G0008670-1P, Sspon.01G0008670-2B, Sspon.01G0008670-2P, Sspon.01G0008670-3D, Sspon.01G0008670-3P, Sspon.02G0011630-1A, Sspon.02G0011630-1P, Sspon.02G0011630-2C, Sspon.02G0011630-3D, Sspon.02G0022320-1A, Sspon.02G0022320-2C, Sspon.02G0022320-3D, Sspon.04G0009870-1A, Sspon.04G0009870-1P, Sspon.04G0009870-2B, Sspon.04G0009870-2P, Sspon.04G0009870-3C, Sspon.04G0009870-4D, Sspon.06G0001650-1A, Sspon.06G0001650-2C

Phytohormone action > ethylene > perception and signal transduction > EIN3-substrate-adaptor of SCF ubiquitin protein ligase complex (EBF) (8):
- Sspon.08G0006270-2B
- Sspon.08G0006270-1A
- Sspon.08G0006270-2P
- Sspon.08G0006270-4D
- Sspon.08G0006270-3C
- Sspon.08G0006270-4P
- Sspon.08G0006270-1P
- Sspon.08G0006270-3P

Identifier: 11.5.2
Parent bin: Phytohormone action > ethylene
Child terms with annotated genes: Phytohormone action > ethylene > perception and signal transduction > receptor protein (ETR/ERS) (24); Phytohormone action > ethylene > perception and signal transduction > receptor regulatory factor (RTE/RTH) (5); Phytohormone action > ethylene > perception and signal transduction > receptor regulatory factor (TRP1) (5); Phytohormone action > ethylene > perception and signal transduction > signal modulator (ARGOS) (9); Phytohormone action > ethylene > perception and signal transduction > signal transducer EIN2 kinase (CTR1) (1); Phytohormone action > ethylene > perception and signal transduction > signal transducer (EIN2) (9); Phytohormone action > ethylene > perception and signal transduction > EIN2-stabilizing factor (MHZ3) (2); Phytohormone action > ethylene > perception and signal transduction > signal transducer (EIN3/EIL) (21); Phytohormone action > ethylene > perception and signal transduction > EIN3-substrate-adaptor of SCF ubiquitin protein ligase complex (EBF) (8)
